Organism: Ibidorhyncha struthersii. Proteins placed by automatic annotation (unreviewed entries).

Member: long-chain-acyl-CoA dehydrogenase (EC 1.3.8.8). Genes: Acadl (IBISTR_R14145, A0A7K7U311)
  hexanoyl-CoA + oxidized [electron-transfer flavoprotein] + H(+) = (2E)-hexenoyl-CoA + reduced [electron-transfer flavoprotein] [RHEA:43464]
  tetradecanoyl-CoA + oxidized [electron-transfer flavoprotein] + H(+) = (2E)-tetradecenoyl-CoA + reduced [electron-transfer flavoprotein] [RHEA:47316]
  oxidized [electron-transfer flavoprotein] + hexadecanoyl-CoA + H(+) = (2E)-hexadecenoyl-CoA + reduced [electron-transfer flavoprotein] [RHEA:43448]
  dodecanoyl-CoA + oxidized [electron-transfer flavoprotein] + H(+) = (2E)-dodecenoyl-CoA + reduced [electron-transfer flavoprotein] [RHEA:47296]
  decanoyl-CoA + oxidized [electron-transfer flavoprotein] + H(+) = (2E)-decenoyl-CoA + reduced [electron-transfer flavoprotein] [RHEA:48176]
  octanoyl-CoA + oxidized [electron-transfer flavoprotein] + H(+) = (2E)-octenoyl-CoA + reduced [electron-transfer flavoprotein] [RHEA:48180]
  octadecanoyl-CoA + oxidized [electron-transfer flavoprotein] + H(+) = (2E)-octadecenoyl-CoA + reduced [electron-transfer flavoprotein] [RHEA:47240]
  eicosanoyl-CoA + oxidized [electron-transfer flavoprotein] + H(+) = (2E)-eicosenoyl-CoA + reduced [electron-transfer flavoprotein] [RHEA:47236]
  oxidized [electron-transfer flavoprotein] + (9Z)-octadecenoyl-CoA + H(+) = (2E,9Z)-octadecadienoyl-CoA + reduced [electron-transfer flavoprotein] [RHEA:47300]
  a long-chain 2,3-saturated fatty acyl-CoA + oxidized [electron-transfer flavoprotein] + H(+) = a long-chain (2E)-enoyl-CoA + reduced [electron-transfer flavoprotein] [RHEA:17721]
  (5Z)-tetradecenoyl-CoA + oxidized [electron-transfer flavoprotein] + H(+) = (2E,5Z)-tetradecadienoyl-CoA + reduced [electron-transfer flavoprotein] [RHEA:47448]
  docosanoyl-CoA + oxidized [electron-transfer flavoprotein] + H(+) = (2E)-docosenoyl-CoA + reduced [electron-transfer flavoprotein] [RHEA:47228]
  tetracosanoyl-CoA + oxidized [electron-transfer flavoprotein] + H(+) = (2E)-tetracosenoyl-CoA + reduced [electron-transfer flavoprotein] [RHEA:47232]

Pathway: mitochondrial fatty acid beta-oxidation (lipid metabolism) in Ibidorhyncha struthersii.
